NAD(+) biosynthesis in Caulobacter zeae

Class: Cofactor biosynthesis. Proteins placed by automatic annotation (unreviewed entries).

Sub-pathway: iminoaspartate from L-aspartate (oxidase route)
Step 1 of 1: L-aspartate oxidase (EC 1.4.3.16). Genes: SGCZBJ_19115 (A0A2N5D806)
  L-aspartate + O2 = iminosuccinate + H2O2 [RHEA:25876]

Sub-pathway: quinolinate from iminoaspartate
Step 1 of 1: quinolinate synthase (EC 2.5.1.72). Genes: nadA (SGCZBJ_19120, A0A2N5D8B1)
  iminosuccinate + dihydroxyacetone phosphate = quinolinate + phosphate + 2 H2O + H(+) [RHEA:25888]

Sub-pathway: nicotinate D-ribonucleotide from quinolinate
Step 1 of 1: nicotinate-nucleotide diphosphorylase (carboxylating) (EC 2.4.2.19). Genes: nadC (SGCZBJ_19105, A0A2N5D868)
  nicotinate beta-D-ribonucleotide + CO2 + diphosphate = quinolinate + 5-phospho-alpha-D-ribose 1-diphosphate + 2 H(+) [RHEA:12733]

Sub-pathway: deamido-NAD(+) from nicotinate D-ribonucleotide
Step 1 of 1: nicotinate-nucleotide adenylyltransferase (EC 2.7.7.18). Genes: nadD (SGCZBJ_05595, A0A2N5DP51)
  nicotinate beta-D-ribonucleotide + ATP + H(+) = deamido-NAD(+) + diphosphate [RHEA:22860]

Sub-pathway: NAD(+) from deamido-NAD(+) (L-Gln route)
Step 1 of 1: NAD(+) synthase (glutamine-hydrolyzing) (EC 6.3.5.1). Genes: nadE (SGCZBJ_24650, A0A2N5CYD5)
  deamido-NAD(+) + L-glutamine + ATP + H2O = L-glutamate + AMP + diphosphate + NAD(+) + H(+) [RHEA:24384]
